A KEGG organism pathway
Organism: Paradevosia tibetensis (Prokaryotes > Bacteria > Alphaproteobacteria > Paradevosia)
Projected from a reference pathway through KEGG orthologs, so not all of it need apply to this organism.

[Reaction sequence 1 (genes listed for only part of it)]
Step 1: L-Aspartate => Iminoaspartate. Reaction R00481 or R07410 or R07407. No gene is listed for this step.
Step 2: Iminoaspartate => Quinolinate. Quinolinate + 2 H2O + Orthophosphate <=> Iminoaspartate + Glycerone phosphate (R04292, EC 2.5.1.72). Catalysed by quinolinate synthase: nadA (FNA67_18500).
Step 3: Quinolinate => Nicotinate D-ribonucleotide. Nicotinate D-ribonucleotide + Diphosphate + CO2 <=> Quinolinate + 5-Phospho-alpha-D-ribose 1-diphosphate (R03348, EC 2.4.2.19). Catalysed by nicotinate-nucleotide pyrophosphorylase (carboxylating): nadC (FNA67_06970).
Step 4: Nicotinate D-ribonucleotide <=> Deamino-NAD+. ATP + Nicotinate D-ribonucleotide <=> Diphosphate + Deamino-NAD+ (R03005, EC 2.7.7.18). Catalysed by nicotinate-nucleotide adenylyltransferase: FNA67_19725.
Step 5: Deamino-NAD+ => NAD+. ATP + Deamino-NAD+ + Ammonia <=> AMP + Diphosphate + NAD+ (R00189, EC 6.3.1.5). Catalysed by NAD+ synthase: FNA67_06885.

[Further reactions]
* Maleic acid <=> Fumarate (R01087, EC 5.2.1.1). Catalysed by maleate isomerase: FNA67_03040.
* Succinate semialdehyde => Succinate. Succinate semialdehyde + NAD+ + H2O <=> Succinate + NADH + H+ (R00713, EC 1.2.1.16). Catalysed by succinate-semialdehyde dehydrogenase / glutarate-semialdehyde dehydrogenase: FNA67_00195, FNA67_02250, gabD (FNA67_07470), FNA67_12730.
* Succinate semialdehyde => Succinate. Succinate semialdehyde + NADP+ + H2O <=> Succinate + NADPH + H+ (R00714, EC 1.2.1.16, 1.2.1.79). Catalysed by succinate-semialdehyde dehydrogenase / glutarate-semialdehyde dehydrogenase: FNA67_00195, FNA67_02250, gabD, FNA67_12730.
* Nicotinate D-ribonucleotide <=> Nicotinate. Nicotinate D-ribonucleotide + Diphosphate + ADP + Orthophosphate <=> Nicotinate + 5-Phospho-alpha-D-ribose 1-diphosphate + ATP + H2O + H+ (R01724, EC 6.3.4.21). Catalysed by nicotinate phosphoribosyltransferase: pncB (FNA67_03680).
* Nicotinate D-ribonucleotide => Nicotinate D-ribonucleoside. Nicotinate D-ribonucleotide + H2O <=> Nicotinate D-ribonucleoside + Orthophosphate (R03346, EC 3.1.3.5). Catalysed by 5'/3'-nucleotidase: surE (FNA67_11410); 5'-nucleotidase / UDP-sugar diphosphatase: FNA67_16360.
* Nicotinate D-ribonucleoside <=> Nicotinate. Nicotinate D-ribonucleoside + Orthophosphate <=> Nicotinate + alpha-D-Ribose 1-phosphate + H+ (R02295, EC 2.4.2.1). Catalysed by purine-nucleoside phosphorylase: deoD (FNA67_20865).
* Deamino-NAD+ => Nicotinate D-ribonucleotide. Deamino-NAD+ + H2O <=> AMP + Nicotinate D-ribonucleotide (R03004, EC 3.6.1.9). Catalysed by nucleoside triphosphate diphosphatase: mazG (FNA67_10775).
* Nicotinamide => Nicotinate. Nicotinamide + H2O <=> Nicotinate + Ammonia (R01268, EC 3.5.1.19). Catalysed by nicotinamidase/pyrazinamidase: FNA67_21230.
* NAD+ => Nicotinamide D-ribonucleotide. NAD+ + H2O <=> AMP + Nicotinamide D-ribonucleotide (R00103, EC 3.6.1.9). Catalysed by nucleoside triphosphate diphosphatase: mazG.
* Nicotinamide D-ribonucleotide <=> NAD+. ATP + Nicotinamide D-ribonucleotide <=> Diphosphate + NAD+ (R00137, EC 2.7.7.18). Catalysed by nicotinate-nucleotide adenylyltransferase: FNA67_19725.
* NAD+ => NADP+. ATP + NAD+ <=> ADP + NADP+ (R00104, EC 2.7.1.23). Catalysed by NAD+ kinase: FNA67_13570.
* NAD+ <=> NADP+. NADPH + NAD+ + H+ <=> NADP+ + NADH + H+ (R13176, EC 7.1.1.1). Catalysed by proton-translocating NAD(P)+ transhydrogenase subunit alpha: FNA67_18185, FNA67_18190; proton-translocating NAD(P)+ transhydrogenase subunit beta: FNA67_18180.
* Nicotinamide D-ribonucleotide => Nicotinate D-ribonucleotide. Nicotinamide D-ribonucleotide + H2O <=> Nicotinate D-ribonucleotide + Ammonia (R02322, EC 3.5.1.42). Catalysed by nicotinamide-nucleotide amidase: FNA67_10820.
* Nicotinamide D-ribonucleotide => Nicotinamide-beta-riboside. Nicotinamide D-ribonucleotide + H2O <=> Nicotinamide-beta-riboside + Orthophosphate (R02323, EC 3.1.3.5). Catalysed by 5'/3'-nucleotidase: surE; 5'-nucleotidase / UDP-sugar diphosphatase: FNA67_16360.
* Nicotinamide-beta-riboside <=> Nicotinamide. Nicotinamide-beta-riboside + Orthophosphate <=> Nicotinamide + alpha-D-Ribose 1-phosphate (R02294, EC 2.4.2.1). Catalysed by purine-nucleoside phosphorylase: deoD.

[Compounds on the reference map, across all species]
NAD+; NADP+; Pyruvate; Succinate; L-Aspartate; Glycerone phosphate; Fumarate; Nicotinamide; Propanoate; Succinate semialdehyde; Nicotinate; 4-Aminobutanoate; Nicotinamide D-ribonucleotide; Nicotine; Deamino-NAD+; 2,3-Dimethylmaleate; 6-Hydroxynicotinate; (S)-6-Hydroxynicotine; 2,5-Dihydroxypyridine; Nicotinate D-ribonucleotide; 6-Hydroxypseudooxynicotine; Maleic acid; Maleamate; Methylitaconate; 1-Methylnicotinamide; 2-Methyleneglutarate; (R)-6-Hydroxynicotine; 2,6-Dihydroxypyridine; Nicotinamide-beta-riboside; 2,3,6-Trihydroxypyridine; (2R,3S)-2,3-Dimethylmalate; Quinolinate; 6-Oxo-1,4,5,6-tetrahydronicotinate; Nicotinurate; Iminoaspartate; Nicotinate D-ribonucleoside; N1-Methyl-2-pyridone-5-carboxamide; N1-Methyl-4-pyridone-5-carboxamide; 1-Methylpyrrolinium; 2,6-Dihydroxynicotinate; 2,6-Dihydroxypseudooxynicotine; 4-Methylaminobutyrate; 2,6-Dihydroxy-N-methylmyosmine; Blue pigment; 2-Formylglutarate; (R)-Nicotine; (S)-2-(Hydroxymethyl)glutarate; N-Formylmaleamic acid; 4-Oxo-1-(3-pyridyl)-1-butanone; 3-Succinoylpyridine; 6-Hydroxy-3-succinoylpyridine; Pseudooxynicotine; 3,3'-Bipyridine-2,2',5,5',6,6'-hexol; 5-(N-Methyl-4,5-dihydro-1H-pyrrol-2-yl)pyridin-2-ol; N-Methylmyosmine

Name of this pathway: Nicotinate and nicotinamide metabolism - Paradevosia tibetensis
KEGG pathway yti00760
Class: Metabolism > Metabolism of cofactors and vitamins

[Related pathways]
* Citrate cycle (TCA cycle); Alanine, aspartate and glutamate metabolism; Tryptophan metabolism; Pyruvate metabolism; C5-Branched dibasic acid metabolism
